D-ribose degradation in Cryobacterium tagatosivorans

Class: Carbohydrate metabolism. Proteins placed by automatic annotation (unreviewed entries).

Sub-pathway: D-ribose 5-phosphate from beta-D-ribopyranose
Step 1 of 2: D-ribose pyranase (EC 5.4.99.62). Genes: rbsD (E3O23_01765, A0A4R8UIL7)
  beta-D-ribopyranose = beta-D-ribofuranose [RHEA:25432]
Step 2 of 2: ribokinase (EC 2.7.1.15). Genes: rbsK (E3O23_05490, A0A4R8UFL4), rbsK (E3O23_01760, A0A4R8UJL3)
  D-ribose + ATP = D-ribose 5-phosphate + ADP + H(+) [RHEA:13697]
